One subsystem of EMBL GEMs Alkaliphilus metalliredigens QYMF, a genome-scale metabolic model of Alkaliphilus metalliredigens QYMF: 113 reactions and 91 genes.
The model file names no subsystems; reactions are grouped by the subsystem or pathway that their identifiers have in BiGG, VMH, KEGG or MetaCyc, so a group may be only a fragment of its pathway.

1. Acyl-carrier protein synthase, EC 2.7.8.7
   Apoprotein + CoA → Acyl carrier protein + H+ + Adenosine 3',5'-bisphosphate  (cytosol)
   Genes: WP_012065176.1

2. 4-amino-4-deoxychorismate synthase, EC 2.6.1.85
   Chorismate + L-Glutamine → 4-amino-4-deoxychorismate + L-Glutamate  (cytosol)
   Genes: WP_012063293.1 and WP_012063294.1

3. 4-aminobenzoate synthase, EC 4.1.3.38
   4-amino-4-deoxychorismate → 4-Aminobenzoate + H+ + Pyruvate  (cytosol)
   Genes: WP_011971198.1 or WP_083760959.1

4. Dihydropteroate synthase, EC 2.5.1.15
   4-Aminobenzoate + 6-hydroxymethyl-dihydropterin pyrophosphate → Dihydropteroate + Diphosphate  (cytosol)
   Genes: WP_012063297.1

5. Dihydrofolate synthase, EC 6.3.2.17
   ATP + Dihydropteroate + L-Glutamate → ADP + 7,8-Dihydrofolate + H+ + Phosphate  (cytosol)
   Genes: WP_012062644.1

6. Dihydrofolate reductase, EC 1.5.1.3
   7,8-Dihydrofolate + H+ + NADPH ⇌ NADP+ + 5,6,7,8-Tetrahydrofolate  (cytosol)

7. 1-deoxy-D-xylulose 5-phosphate synthase, EC 2.2.1.7
   Glyceraldehyde 3-phosphate + H+ + Pyruvate → CO2 + 1-deoxy-D-xylulose 5-phosphate  (cytosol)
   Genes: WP_012063636.1

8. 1-deoxy-D-xylulose reductoisomerase, EC 1.1.1.267
   1-deoxy-D-xylulose 5-phosphate + H+ + NADPH → 2-C-methyl-D-erythritol 4-phosphate + NADP+  (cytosol)
   Genes: WP_012063807.1

9. 2-C-methyl-D-erythritol 4-phosphate cytidylyltransferase, EC 2.7.7.60
   2-C-methyl-D-erythritol 4-phosphate + CTP + H+ → 4-(cytidine 5'-diphospho)-2-C-methyl-D-erythritol + Diphosphate  (cytosol)
   Genes: WP_012065469.1

10. 4-(cytidine 5'-diphospho)-2-C-methyl-D-erythritol kinase, EC 2.7.1.148
   4-(cytidine 5'-diphospho)-2-C-methyl-D-erythritol + ATP → 2-phospho-4-(cytidine 5'-diphospho)-2-C-methyl-D-erythritol + ADP + H+  (cytosol)
   Genes: WP_012065563.1

11. 2-C-methyl-D-erythritol 2,4-cyclodiphosphate synthase, EC 4.6.1.12
   2-phospho-4-(cytidine 5'-diphospho)-2-C-methyl-D-erythritol → 2-C-methyl-D-erythritol 2,4-cyclodiphosphate + CMP  (cytosol)
   Genes: WP_012065468.1

12. 2C-methyl-D-erythritol 2,4 cyclodiphosphate dehydratase
   2-C-methyl-D-erythritol 2,4-cyclodiphosphate + NADH → 1-hydroxy-2-methyl-2-(E)-butenyl 4-diphosphate + H2O + NAD+  (cytosol)
   Genes: WP_011971397.1 or WP_012063805.1

13. 1-hydroxy-2-methyl-2-(E)-butenyl 4-diphosphate reductase (dmpp), EC 1.17.1.2
   H+ + 1-hydroxy-2-methyl-2-(E)-butenyl 4-diphosphate + NADH → Dimethylallyl diphosphate + H2O + NAD+  (cytosol)
   Genes: WP_012063750.1 or WP_012063751.1

14. Dimethylallyltranstransferase, EC 2.5.1.1
   Dimethylallyl diphosphate + Isopentenyl diphosphate → Geranyl diphosphate + Diphosphate  (cytosol)
   Genes: WP_012063633.1

15. Geranyltranstransferase, EC 2.5.1.10
   Geranyl diphosphate + Isopentenyl diphosphate → Farnesyl diphosphate + Diphosphate  (cytosol)
   Genes: WP_012062485.1 or WP_012063633.1

16. Octaprenyl pyrophosphate synthase, EC 2.5.1.90
   Farnesyl diphosphate + 5 Isopentenyl diphosphate → All-trans-Octaprenyl diphosphate + 5 Diphosphate  (cytosol)

17. 1,4-dihydroxy-2-naphthoate octaprenyltransferase, EC 2.5.1.74
   1,4-Dihydroxy-2-naphthoate + H+ + All-trans-Octaprenyl diphosphate → 2-Demethylmenaquinol 8 + CO2 + Diphosphate  (cytosol)

18. S-adenosylmethione:2-demthylmenaquinole methyltransferase (menaquinone 8), EC 2.1.1.163
   2-Demethylmenaquinol 8 + S-Adenosyl-L-methionine → S-Adenosyl-L-homocysteine + H+ + Menaquinol 8  (cytosol)
   Genes: WP_012062680.1

19. Undecaprenyl diphosphate synthase, EC 2.5.1, 2.5.1.31, 2.5.1.
   Farnesyl diphosphate + 8 Isopentenyl diphosphate → 8 Diphosphate + Undecaprenyl diphosphate  (cytosol)
   Genes: WP_012062485.1 or WP_041720804.1

20. 1-hydroxy-2-methyl-2-(E)-butenyl 4-diphosphate reductase (ipdp), EC 1.17.1.2
   H+ + 1-hydroxy-2-methyl-2-(E)-butenyl 4-diphosphate + NADH → H2O + Isopentenyl diphosphate + NAD+  (cytosol)
   Genes: WP_012063750.1 or WP_012063751.1

21. Pyridoxine 5'-phosphate synthase
   1-deoxy-D-xylulose 5-phosphate + NAD+ + O-Phospho-4-hydroxy-L-threonine → CO2 + H+ + 2 H2O + NADH + Pyridoxine 5'-phosphate + Phosphate  (cytosol)
   Genes: WP_011971372.1

22. Pyridoxine 5'-phosphate oxidase (anaerboic
   NAD+ + Pyridoxine 5'-phosphate → H+ + NADH + Pyridoxal 5'-phosphate  (cytosol)

23. Pyridoxal 5-phosphate phosphatase, EC 3.1.3.74
   H2O + Pyridoxal 5'-phosphate → Phosphate + Pyridoxal  (cytosol)
   Genes: WP_012062155.1 or WP_012062231.1 or WP_012064694.1

24. Pyridoxal kinase, EC 2.7.1.35
   ATP + Pyridoxal → ADP + H+ + Pyridoxal 5'-phosphate  (cytosol)

25. Pyridoxine 5-phosphate phosphatase, EC 3.1.3.74
   H2O + Pyridoxine 5'-phosphate → Phosphate + Pyridoxine  (cytosol)
   Genes: WP_012062231.1 or WP_012064694.1

26. Thiazole phosphate synthesis
   ATP + L-Cysteine + 1-deoxy-D-xylulose 5-phosphate + L-Tyrosine → 4-Methyl-5-(2-phosphoethyl)-thiazole + L-Alanine + AMP + CO2 + H+ + H2O + Diphosphate + 4-Hydroxy-benzyl alcohol  (cytosol)
   Genes: WP_012065134.1 or WP_012065263.1 or (WP_012063340.1 and WP_012065264.1)

27. Thiamine-phosphate diphosphorylase, EC 2.5.1.3
   2-Methyl-4-amino-5-hydroxymethylpyrimidine diphosphate + 4-Methyl-5-(2-phosphoethyl)-thiazole + H+ → Diphosphate + Thiamin monophosphate  (cytosol)
   Genes: WP_012062493.1 or WP_012065260.1 or WP_083760855.1

28. Thiamine-phosphate kinase, EC 2.7.4.16
   ATP + Thiamin monophosphate → ADP + Thiamine diphosphate  (cytosol)

29. Thiazole phosphate synthesis
   ATP + Dehydroglycine + 1-deoxy-D-xylulose 5-phosphate + H+ + IscS with bound sulfur + NADPH → 4-Methyl-5-(2-phosphoethyl)-thiazole + AMP + CO2 + 2 H2O + IscS sulfur acceptor protein + NADP+ + Diphosphate  (cytosol)

30. ISC Cysteine desulfuration
   L-Cysteine + IscS sulfur acceptor protein → L-Alanine + IscS with bound sulfur  (cytosol)
   Genes: WP_012063582.1

31. ISC [2Fe-2S] regeneration
   [2Fe-1S] desulfurated iron-sulfur cluster + IscS with bound sulfur + IscU scaffold protein → 4 H+ + IscS sulfur acceptor protein + IscU with bound [2Fe-2S] cluster  (cytosol)
   Genes: WP_012063582.1 and WP_012063583.1

32. ISC [2Fe-2S] Synthesis II
   FADH2 + 2 Fe2+ + 2 IscS with bound sulfur + IscU with bound [2Fe-2S] cluster → FAD + 6 H+ + 2 IscS sulfur acceptor protein + IscU with two bound [2Fe-2S] clusters  (cytosol)
   Genes: WP_012063582.1 and WP_012063583.1

33. ISC [4Fe-4S] Reduction
   FADH2 + 2 H+ + IscU with two bound [2Fe-2S] clusters → FAD + IscU with bound [4Fe-4S] cluster  (cytosol)
   Genes: WP_012063583.1 or (WP_012063582.1 and WP_012063583.1)

34. ISC [4Fe-4S] Transfer
   4 H+ + IscU with bound [4Fe-4S] cluster → [4Fe-4S] iron-sulfur cluster + IscU scaffold protein  (cytosol)
   Genes: WP_012063582.1 and WP_012063583.1

35. Iron-sulfur cluster damage (peroxide, spontaneous)
   2 [4Fe-4S] iron-sulfur cluster + 2 H+ + Hydrogen peroxide → 2 [3Fe-4S] damaged iron-sulfur cluster + 2 Fe3+ + 2 H2O  (cytosol)
   Genes: none (spontaneous)

36. Iron-sulfur cluster repair
   [3Fe-4S] damaged iron-sulfur cluster + Fe2+ → [4Fe-4S] iron-sulfur cluster  (cytosol)
   Genes: WP_012065367.1

37. Lipoate synthase
   [4Fe-4S] iron-sulfur cluster + 2 S-Adenosyl-L-methionine + H+ + NAD+ + Octanoate (protein bound) → [2Fe-2S] iron-sulfur cluster + 2 5'-Deoxyadenosine + 2 Fe2+ + Lipoate (protein bound) + 2 L-Methionine + NADH  (cytosol)
   Genes: WP_012065389.1

38. Biotin synthase
   [2Fe-2S] iron-sulfur cluster + S-Adenosyl-L-methionine + Dethiobiotin → [2Fe-1S] desulfurated iron-sulfur cluster + Biotin + 5'-Deoxyadenosine + H+ + L-Methionine  (cytosol)
   Genes: WP_012064344.1

39. Biotin synthase, EC 2.8.1.6
   Dethiobiotin + 2 Sulfur ⇌ Biotin + Hydrogen sulfide  (cytosol)

40. 5'-deoxyadenosine nuclosidase
   5'-Deoxyadenosine + H2O → 5'-deoxyribose + Adenine  (cytosol)

41. Ferrochelatase, EC 4.99.1.1
   Fe2+ + Protoporphyrin → 2 H+ + Protoheme  (cytosol)

42. Sirohydrochlorin ferrochelatase, EC 4.99.1.4
   Fe2+ + Sirohydrochlorin → 3 H+ + Siroheme  (cytosol)
   Genes: WP_011971211.1

43. ISC [2Fe-2S] Transfer
   4 H+ + IscU with bound [2Fe-2S] cluster → [2Fe-2S] iron-sulfur cluster + IscU scaffold protein  (cytosol)
   Genes: WP_012063582.1 and WP_012063583.1

44. MoaD sulfuration (nadh, assumed)
   IscS with bound sulfur + MoaD Protein with bound AMP + NADH → AMP + IscS sulfur acceptor protein + MoaD Protein with thiocarboxylate + NAD+  (cytosol)
   Genes: WP_012063582.1 and WP_012065601.1

45. Molybdopterin synthase
   Cyclic pyranopterin monophosphate + Cu2+ + 2 MoaD Protein with thiocarboxylate → 5 H+ + 2 MoaD Protein with carboxylate + Molybdopterin  (cytosol)
   Genes: WP_012064272.1 and WP_012065601.1

46. Molybdopterin synthase sulfurylase
   ATP + H+ + MoaD Protein with carboxylate → MoaD Protein with bound AMP + Diphosphate  (cytosol)

47. Molybdopterin adenylyltransferase, EC 2.7.7.75
   ATP + H+ + Molybdopterin → Adenylated molybdopterin + Diphosphate  (cytosol)
   Genes: WP_012063342.1

48. Bis-molybdenum cofactor synthase
   Molybdenum cofactor + Adenylated molybdopterin → AMP + Bis-molybdenum cofactor + Cu2+  (cytosol)
   Genes: WP_012062255.1 or WP_012064274.1

49. Bis-molybdopterin guanine dinucleotide synthase (single GDP)
   Bis-molybdenum cofactor + GTP + H+ → Bis-molybdopterin mono-guanine dinucleotide + Diphosphate  (cytosol)
   Genes: WP_012062248.1 or WP_012062256.1

50. Bis-molybdopterin guanine dinucleotide synthase
   Bis-molybdopterin mono-guanine dinucleotide + GTP + H+ → Bis-molybdopterin guanine dinucleotide + Diphosphate  (cytosol)
   Genes: WP_012062248.1 or WP_012062256.1

51. Molybdenum cofactor synthase
   2 H+ + Molybdate + Adenylated molybdopterin → AMP + Cu2+ + H2O + Molybdenum cofactor  (cytosol)
   Genes: WP_012062255.1 or WP_012064274.1

52. Glutamyl-tRNA synthetase, EC 6.1.1.24
   ATP + L-Glutamate + TRNA (Glu) → AMP + L-Glutamyl-tRNA(Glu) + Diphosphate  (cytosol)
   Genes: WP_012065466.1

53. Glutamyl-tRNA reductase, EC 1.2.1.70
   L-Glutamyl-tRNA(Glu) + H+ + NADPH → L-Glutamate 1-semialdehyde + NADP+ + TRNA (Glu)  (cytosol)
   Genes: WP_083760763.1

54. Glutamate-1-semialdehyde aminotransferase, EC 5.4.3.8
   L-Glutamate 1-semialdehyde ⇌ 5-Amino-4-oxopentanoate  (cytosol)
   Genes: WP_041721268.1

55. Porphobilinogen synthase, EC 4.2.1.24
   2 5-Amino-4-oxopentanoate → H+ + 2 H2O + Porphobilinogen  (cytosol)
   Genes: WP_011971214.1

56. Hydroxymethylbilane synthase, EC 4.3.1.8
   H2O + 4 Porphobilinogen → Hydroxymethylbilane + 4 Ammonium  (cytosol)
   Genes: WP_011971212.1

57. Uroporphyrinogen-III synthase, EC 4.2.1.75
   Hydroxymethylbilane → H2O + Uroporphyrinogen III  (cytosol)
   Genes: WP_011971213.1

58. Uroporphyrinogen methyltransferase, EC 2.1.1.107
   2 S-Adenosyl-L-methionine + Uroporphyrinogen III → 2 S-Adenosyl-L-homocysteine + Dihydrosirohydrochlorin + H+  (cytosol)
   Genes: WP_011971211.1 or WP_011971213.1

59. Sirohydrochlorin dehydrogenase (NAD), EC 1.3.1.76
   Dihydrosirohydrochlorin + NAD+ → H+ + NADH + Sirohydrochlorin  (cytosol)
   Genes: WP_011971211.1

60. Uroporphyrinogen decarboxylase (uroporphyrinogen III), EC 4.1.1.37
   4 H+ + Uroporphyrinogen III → 4 CO2 + Coproporphyrinogen III  (cytosol)

61. Coproporphyrinogen oxidase (O2 required), EC 1.3.3.3
   Coproporphyrinogen III + 2 H+ + O2 → 2 CO2 + 2 H2O + Protoporphyrinogen IX  (cytosol)
   Genes: WP_012063486.1 or WP_012063874.1

62. Protoporphyrinogen oxidase (aerobic), EC 1.3.3.4
   1.5 O2 + Protoporphyrinogen IX → 3 H2O + Protoporphyrin  (cytosol)
   Genes: WP_011971468.1

63. O-Phospho-4-hydroxy-L-threonine:2-oxoglutarate aminotransferase, EC 2.6.1.52
   L-Glutamate + 2-Oxo-3-hydroxy-4-phosphobutanoate ⇌ 2-Oxoglutarate + O-Phospho-4-hydroxy-L-threonine  (cytosol)

64. 4-amino-2-methyl-5-phosphomethylpyrimidine synthetase
   5-amino-1-(5-phospho-D-ribosyl)imidazole + H2O + NAD+ → 4-Amino-2-methyl-5-phosphomethylpyrimidine + 2 Formate + 3 H+ + NADH  (cytosol)
   Genes: WP_012065261.1

65. Phosphomethylpyrimidine kinase, EC 2.7.4.7
   4-Amino-2-methyl-5-phosphomethylpyrimidine + ATP → 2-Methyl-4-amino-5-hydroxymethylpyrimidine diphosphate + ADP  (cytosol)
   Genes: WP_012062495.1 or WP_083760855.1

66. L-aspartate oxidase
   L-Aspartate + Ubiquinone-8 → H+ + Iminoaspartate + Ubiquinol-8  (cytosol)
   Genes: WP_011971614.1 or WP_041720979.1

67. Quinolinate synthase, EC 2.5.1.72
   Dihydroxyacetone phosphate + Iminoaspartate → 2 H2O + Phosphate + Quinolinate  (cytosol)
   Genes: WP_011971169.1

68. Nicotinate-nucleotide diphosphorylase (carboxylating), EC 2.4.2.19
   2 H+ + 5-Phospho-alpha-D-ribose 1-diphosphate + Quinolinate → CO2 + Nicotinate D-ribonucleotide + Diphosphate  (cytosol)
   Genes: WP_011971171.1

69. L-aspartate oxidase
   L-Aspartate + Menaquinone 8 → H+ + Iminoaspartate + Menaquinol 8  (cytosol)
   Genes: WP_011971614.1 or WP_041720979.1

70. L-aspartate oxidase, EC 1.5.99
   L-Aspartate + Fumarate → H+ + Iminoaspartate + Succinate  (cytosol)
   Genes: WP_011971614.1 or WP_041720979.1

71. L-aspartate oxidase, EC 1.4.3.16
   L-Aspartate + O2 → H+ + Hydrogen peroxide + Iminoaspartate  (cytosol)
   Genes: WP_011971614.1 or WP_041720979.1

72. Biotin synthase, EC 2.8.1.6
   S-Adenosyl-L-methionine + Dethiobiotin + Sulfur → Biotin + 5'-Deoxyadenosine + H+ + L-Methionine  (cytosol)
   Genes: WP_012064344.1

73. Cyclic pyranopterin monophosphate synthase, EC 4.1.99.18
   GTP + H2O → Cyclic pyranopterin monophosphate + Diphosphate  (cytosol)
   Genes: WP_012062297.1 and WP_012063341.1

74. 3,4-Dihydroxy-2-butanone-4-phosphate synthase, EC 4.1.99.12
   D-Ribulose 5-phosphate → 3,4-dihydroxy-2-butanone 4-phosphate + Formate + H+  (cytosol)
   Genes: WP_012062279.1

75. Riboflavin synthase, EC 2.5.1.78
   4-(1-D-Ribitylamino)-5-aminouracil + 3,4-dihydroxy-2-butanone 4-phosphate → 6,7-Dimethyl-8-(1-D-ribityl)lumazine + 2 H2O + Phosphate  (cytosol)
   Genes: WP_012062280.1

76. Riboflavin synthase, EC 2.5.1.9
   2 6,7-Dimethyl-8-(1-D-ribityl)lumazine → 4-(1-D-Ribitylamino)-5-aminouracil + Riboflavin  (cytosol)

77. Riboflavin kinase, EC 2.7.1.26
   ATP + Riboflavin → ADP + FMN + H+  (cytosol)
   Genes: WP_012063794.1

78. FMN adenylyltransferase, EC 2.7.7.2
   ATP + FMN + H+ → FAD + Diphosphate  (cytosol)
   Genes: WP_012063794.1

79. FMN reductase, EC 1.5.1.42
   FMN + H+ + NADH → Reduced FMN + NAD+  (cytosol)
   Genes: WP_012063126.1 or WP_012065356.1

80. Erythrose 4-phosphate dehydrogenase, EC 1.2.1.72
   D-Erythrose 4-phosphate + H2O + NAD+ ⇌ 4-Phospho-D-erythronate + 2 H+ + NADH  (cytosol)
   Genes: WP_012064662.1

81. Erythronate 4-phosphate (4per) dehydrogenase, EC 1.1.1.290
   4-Phospho-D-erythronate + NAD+ ⇌ H+ + NADH + 2-Oxo-3-hydroxy-4-phosphobutanoate  (cytosol)

82. Glutathione oxidoreductase, EC 1.8.1.7
   Oxidized glutathione + H+ + NADPH ⇌ 2 Reduced glutathione + NADP+  (cytosol)

83. Glutathione hydralase (periplasmic), EC 3.4.19, 3.4.19.13
   Reduced glutathione + H2O → Cys-Gly + L-Glutamate  (periplasm)
   Genes: WP_012064824.1

84. GTP cyclohydrolase I, EC 3.5.4.16
   GTP + H2O → 2-Amino-4-hydroxy-6-(erythro-1,2,3-trihydroxypropyl)dihydropteridine triphosphate + Formate + H+  (cytosol)
   Genes: WP_012063296.1 or WP_041721231.1

85. Dihydroneopterin triphosphate pyrophosphatase, EC 3.6.1.67
   2-Amino-4-hydroxy-6-(erythro-1,2,3-trihydroxypropyl)dihydropteridine triphosphate + H2O → Dihydroneopterin monophosphate + H+ + Diphosphate  (cytosol)
   Genes: WP_012064051.1 or WP_012064373.1 or WP_012065648.1

86. Dihydroneopterin monophosphate dephosphorylase, EC 3.6.1.-
   Dihydroneopterin monophosphate + H2O → Dihydroneopterin + Phosphate  (cytosol)
   Genes: WP_012062245.1 or WP_012064373.1 or WP_012065119.1 or WP_012065648.1

87. Dihydroneopterin aldolase reversible, EC 4.1.2.25
   Dihydroneopterin ⇌ 6-hydroxymethyl dihydropterin + Glycolaldehyde  (cytosol)
   Genes: WP_011971457.1

88. 6-hydroxymethyl-dihydropterin pyrophosphokinase, EC 2.7.6.3
   6-hydroxymethyl dihydropterin + ATP → 6-hydroxymethyl-dihydropterin pyrophosphate + AMP + H+  (cytosol)
   Genes: WP_012063299.1

89. GTP cyclohydrolase II (25drapp), EC 3.5.4.25
   GTP + 3 H2O → 2,5-Diamino-6-(ribosylamino)-4-(3H)-pyrimidinone 5'-phosphate + Formate + 2 H+ + Diphosphate  (cytosol)
   Genes: WP_012062279.1

90. Diaminohydroxyphosphoribosylaminopryrimidine deaminase (25drapp), EC 3.5.4.26
   2,5-Diamino-6-(ribosylamino)-4-(3H)-pyrimidinone 5'-phosphate + H+ + H2O → 5-Amino-6-(5'-phosphoribosylamino)uracil + Ammonium  (cytosol)

91. 5-amino-6-(5-phosphoribosylamino)uracil reductase, EC 1.1.1.193
   5-Amino-6-(5'-phosphoribosylamino)uracil + H+ + NADPH → 5-Amino-6-(5'-phosphoribitylamino)uracil + NADP+  (cytosol)

92. Pyrimidine phosphatase, EC 3.1.3.-
   5-Amino-6-(5'-phosphoribitylamino)uracil + H2O → 4-(1-D-Ribitylamino)-5-aminouracil + Phosphate  (cytosol)

93. GTP diphosphokinase, EC 2.7.6.5
   ATP + GTP → AMP + Guanosine 3'-diphosphate 5'-triphosphate + H+  (cytosol)
   Genes: WP_012063482.1 or WP_012064758.1

94. Guanosine 3'-diphosphate 5'-triphosphate 3'-diphosphatase, EC 3.1.7.2
   Guanosine 3'-diphosphate 5'-triphosphate + H2O → GTP + Diphosphate  (cytosol)

95. Hydroxymethylpyrimidine kinase (ATP), EC 2.7.1.49
   4-Amino-5-hydroxymethyl-2-methylpyrimidine + ATP → 4-Amino-2-methyl-5-phosphomethylpyrimidine + ADP + H+  (cytosol)
   Genes: WP_012062495.1 or WP_083760855.1

96. Lipoyl(octanoyl) transferase
   H+ + Octanoyl-ACP (n-C8:0ACP) → Acyl carrier protein + Octanoate (protein bound)  (cytosol)
   Genes: WP_041721228.1

97. 3-methyl-2-oxobutanoate hydroxymethyltransferase, EC 2.1.2.11
   3-Methyl-2-oxobutanoate + H2O + 5,10-Methylenetetrahydrofolate → 2-Dehydropantoate + 5,6,7,8-Tetrahydrofolate  (cytosol)
   Genes: WP_012062438.1

98. 2-dehydropantoate 2-reductase, EC 1.1.1.169
   2-Dehydropantoate + H+ + NADPH → NADP+ + (R)-Pantoate  (cytosol)
   Genes: WP_012064493.1

99. Pantothenate synthase, EC 6.3.2.1
   Beta-Alanine + ATP + (R)-Pantoate → AMP + H+ + (R)-Pantothenate + Diphosphate  (cytosol)

100. Pantothenate kinase, EC 2.7.1.33
   ATP + (R)-Pantothenate → D-4'-Phosphopantothenate + ADP + H+  (cytosol)
   Genes: WP_012065491.1

101. Phosphopantothenate-cysteine ligase, EC 6.3.2.5
   D-4'-Phosphopantothenate + CTP + L-Cysteine → N-((R)-4-Phosphopantothenoyl)-L-cysteine + CMP + H+ + Diphosphate  (cytosol)
   Genes: WP_012063909.1

102. Phosphopantothenoylcysteine decarboxylase, EC 4.1.1.36
   N-((R)-4-Phosphopantothenoyl)-L-cysteine + H+ → CO2 + Pantetheine 4'-phosphate  (cytosol)
   Genes: WP_012063909.1

103. Pantetheine-phosphate adenylyltransferase, EC 2.7.7.3
   ATP + H+ + Pantetheine 4'-phosphate → Dephospho-CoA + Diphosphate  (cytosol)
   Genes: WP_012063890.1

104. Dephospho-CoA kinase, EC 2.7.1.24
   ATP + Dephospho-CoA → ADP + CoA + H+  (cytosol)
   Genes: WP_012064229.1

105. NAD diphosphatase, EC 3.6.1.9
   H2O + NAD+ → AMP + 2 H+ + NMN  (cytosol)
   Genes: WP_012062204.1

106. Nicotinamide-nucleotide adenylyltransferase, EC 2.7.7.18
   ATP + H+ + NMN → NAD+ + Diphosphate  (cytosol)
   Genes: WP_083761097.1

107. NAD kinase, EC 2.7.1.23
   ATP + NAD+ → ADP + H+ + NADP+  (cytosol)
   Genes: WP_012064279.1

108. NAD synthase (nh3), EC 6.3.1.5
   ATP + Deamino-NAD+ + Ammonium → AMP + H+ + NAD+ + Diphosphate  (cytosol)
   Genes: WP_012063368.1

109. Nicotinamidase, EC 3.5.1.19
   H2O + Nicotinamide → Nicotinate + Ammonium  (cytosol)
   Genes: WP_012065542.1

110. Naphthoate synthase, EC 4.1.3.36
   O-Succinylbenzoyl-CoA → CoA + 1,4-Dihydroxy-2-naphthoate  (cytosol)

111. Tyrosine lyase, EC 4.1.99.19
   S-Adenosyl-L-methionine + NADPH + L-Tyrosine → P-Cresol + 5'-Deoxyadenosine + Dehydroglycine + H+ + L-Methionine + NADP+  (cytosol)
   Genes: WP_012065263.1

112. Hypothetical enyme, EC 3.1.3.74
   H2O + Pyridoxamine 5'-phosphate → Phosphate + Pyridoxamine  (cytosol)
   Genes: WP_012062231.1

113. Pyridoxamine kinase, EC 2.7.1.35
   ATP + Pyridoxamine → ADP + H+ + Pyridoxamine 5'-phosphate  (cytosol)

Genes: WP_012065176.1, WP_011971198.1, WP_083760959.1, WP_012063293.1, WP_012063294.1, WP_012062680.1, WP_012065261.1, WP_011971614.1, WP_041720979.1, WP_012062255.1, WP_012064274.1, WP_012062248.1, WP_012062256.1, WP_012064344.1, WP_012065563.1, WP_012062297.1, WP_012063341.1, WP_012063486.1, WP_012063874.1, WP_012062279.1, WP_012062644.1, WP_011971457.1, WP_012063297.1, WP_012063633.1, WP_012063750.1, WP_012063751.1, WP_012062245.1, WP_012064373.1, WP_012065119.1, WP_012065648.1, WP_012064051.1, WP_012064229.1, WP_012064493.1, WP_012063807.1, WP_012063636.1, WP_012064662.1, WP_012065367.1, WP_012063794.1, WP_012063126.1, WP_012065356.1, WP_041721268.1, WP_083760763.1, WP_012065466.1, WP_012062485.1, WP_012064824.1, WP_012063296.1, WP_041721231.1, WP_012063482.1, WP_012064758.1, WP_011971212.1, WP_012062495.1, WP_083760855.1, WP_012063299.1, WP_012062231.1, WP_012063582.1, WP_012063583.1, WP_041721228.1, WP_012065389.1, WP_011971397.1, WP_012063805.1, WP_012065468.1, WP_012065469.1, WP_012065601.1, WP_012062438.1, WP_012063342.1, WP_012064272.1, WP_012062204.1, WP_012064279.1, WP_012063368.1, WP_083761097.1, WP_012065542.1, WP_011971171.1, WP_011971372.1, WP_012064694.1, WP_012065491.1, WP_011971214.1, WP_012063909.1, WP_011971468.1, WP_012063890.1, WP_012062155.1, WP_011971169.1, WP_012062280.1, WP_011971211.1, WP_012065134.1, WP_012065263.1, WP_012063340.1, WP_012065264.1, WP_012062493.1, WP_012065260.1, WP_041720804.1, WP_011971213.1

Subsystem: Cofactor and Prosthetic Group Biosynthesis